Organism: Aminobacterium colombiense DSM 12261, genome GCF_000025885.1 (Synergistota); 1 of 23 orthologous groups of one pathway present.

- TrpB, Tryptophan synthase beta chain (COG0133; EC 4.2.1.20): AMICO_RS02640 (WP_013047929.1, 392 aa)
  (1S,2R)-1-C-(indol-3-yl)glycerol 3-phosphate + L-serine = D-glyceraldehyde 3-phosphate + L-tryptophan + H2O
Not found in this genome: AroGA (COG2876), AroG1 (COG0722), AroG2 (COG3200), AroB (COG0337), AroD (COG0710), AroQ (COG0757), AroE (COG0169), AroK (COG0703), AroK2 (COG1685), AroA (COG0128), AroC (COG0082), PheA (COG1605), AroH (COG4401), PheA2 (COG0077), TyrA (COG0287), TrpE (COG0147), PabA (COG0512), TrpD (COG0547), TrpF (COG0135), TrpC (COG0134), TrpA (COG0159), TrpB2 (COG1350)

Pathway or system: Aromatic amino acid biosynthesis.
